One subsystem of Gut microbiome atlas model msp_1100, a genome-scale metabolic model of unclassified Clostridiales 5 (metagenomic species pangenome msp_1100): 11 reactions.
The model file names no subsystems; reactions are grouped by the subsystem or pathway that their identifiers have in BiGG, VMH, KEGG or MetaCyc, so a group may be only a fragment of its pathway.

reaction | equation | compartment | EC | gene rule | PMID
sn-Glycerol-3-phosphate:NAD+ 2-oxidoreductase | NADH + H+ + Glycerone-phosphate -> NAD + Glycerol-3-phosphate | cytosol | 1.1.1.8, 1.1.1.94, 1.1.1.261 | - | -
CTP:sn-glycerol-3-phosphate cytidylyltransferase | CTP + Glycerol-3-phosphate <-> PPi + CDPglycerol | cytosol | 2.7.7.39 | - | -
sn-Glycero-3-phosphocholine glycerophosphohydrolase | H2O + Glycerophosphocholine -> Glycerol-3-phosphate + Choline | cytosol | 3.1.4.2, 3.1.4.46 | - | -
sn-Glycero-3-phosphoethanolamine glycerophosphohydrolase | H2O + Glycerophosphoethanolamine -> Glycerol-3-phosphate + Aminoethanol | cytosol | 3.1.4.2, 3.1.4.46 | - | -
CTP:phosphatidate cytidyltransferase | CTP + 1,2-diacyl-sn-glycerol 3-phosphate <-> PPi + CDP-diacylglycerol | cytosol | 2.7.7.41 | - | -
rxn06081 | CDP-diacylglycerol + Phosphatidylglycerol -> CMP + Cardiolipin | cytosol | 2.7.8.- | - | -
cardiolipin synthase | 2 Phosphatidylglycerol <-> Glycerol + Cardiolipin | cytosol | 2.7.8.- | - | -
Phsophatidyl-L-serine carboxy-lyase | H+ + ps_BS -> CO2 + Phosphatidylethanolamine | cytosol | 4.1.1.65 | - | -
S-Adenosyl-L-methionine:phosphatidylethanolamine N-methyltransferase | S-Adenosyl-L-methionine + Phosphatidylethanolamine -> S-Adenosyl-homocysteine + H+ + Phosphatidyl-N-methylethanolamine | cytosol | 2.1.1.17 | - | -
S-Adenosyl-L-methionine:phosphatidyl-N-methylethanolamine | S-Adenosyl-homocysteine + H+ + Lecithin -> S-Adenosyl-L-methionine + Phosphatidyl-N-dimethylethanolamine | cytosol | 2.1.1.71 | - | -
S-Adenosyl-L-methionine:phosphatidyl-N-methylethanolamine | S-Adenosyl-L-methionine + Phosphatidyl-N-methylethanolamine <-> S-Adenosyl-homocysteine + Phosphatidyl-N-dimethylethanolamine | cytosol | 2.1.1.71 | - | -

Subsystem: Glycerophospholipid metabolism